Organism: Aeromonas salmonicida sub salmonicida A449, genome GCF_000196395.1 (Gammaproteobacteria); 11 of 11 orthologous groups of one pathway present.

- PrsA, Phosphoribosylpyrophosphate synthetase (COG0462; EC 2.7.6.1): ASA_RS05940 (WP_005317019.1, 315 aa)
- HisG, ATP phosphoribosyltransferase (COG0040; EC 2.4.2.17): ASA_RS10505 (WP_005311391.1, 298 aa)
- HisI2, Phosphoribosyl-ATP pyrophosphohydrolase (COG0140; EC 3.6.1.31): ASA_RS10555 (WP_005311370.1, 211 aa)
- HisI1, Phosphoribosyl-AMP cyclohydrolase (COG0139; EC 3.5.4.19): ASA_RS10555 (WP_005311370.1, 211 aa)
- HisA, Phosphoribosylformimino-5-aminoimidazole carboxamide ribonucleotide (ProFAR) isomerase (COG0106; EC 5.3.1.16): ASA_RS10530 (WP_005311379.1, 248 aa)
- HisF, Imidazole glycerol-phosphate, synthase subunit (COG0107; EC 4.3.2.10): ASA_RS10550 (WP_005311371.1, 257 aa)
- HisH, Imidazole glycerol-phosphate synthase, glutamine amidotransferase subunit (COG0118; EC 4.3.2.10): ASA_RS10525 (WP_005311381.1, 207 aa)
- HisB2, Imidazole glycerol-phosphate dehydratase (COG0131; EC 4.2.1.19): ASA_RS10520 (WP_005311383.1, 369 aa)
- HisB1/GmhB, Histidinol phosphatase, HAD superfamily (COG0241; EC 3.1.3.15): ASA_RS01580 (WP_005318596.1, 180 aa), ASA_RS10520 (WP_005311383.1, 369 aa)
- HIS2, Histidinol phosphatase, PHP family (COG1387; EC 3.1.3.15): ASA_RS06690 (WP_005319380.1, 246 aa)
- HisD, Histidinol dehydrogenase (COG0141; EC 1.1.1.23): ASA_RS10510 (WP_005311389.1, 432 aa)

Pathway or system: Histidine biosynthesis.
